Organism: Gallus gallus

Ligands in cell-cell communication lists:
- CLCF1: listed by ConnectomeDB2025; inferred from the human pair; PMID 26858303

Receptor: SORL1
Protein name: Sortilin-related receptor (Fragment)